Organism: Clostridium pasteurianum BC1. Proteins placed by automatic annotation (unreviewed entries).

Member: dTDP-4-dehydrorhamnose 3,5-epimerase (EC 5.1.3.13). Genes: Clopa_0874 (R4K8C8), Clopa_3047 (R4KE31)
  dTDP-4-dehydro-6-deoxy-alpha-D-glucose = dTDP-4-dehydro-beta-L-rhamnose [RHEA:16969]
Other members. Genes: Clopa_0852 (R4K2A0), Clopa_1669 (R4K7W3), Clopa_3028 (R4K830)

Pathway: dTDP-L-rhamnose biosynthesis (carbohydrate biosynthesis) in Clostridium pasteurianum BC1.
